Organism: Kingella negevensis. Proteins placed by automatic annotation (unreviewed entries).

Sub-pathway: D-alanine from L-alanine
Step 1 of 1: alanine racemase (EC 5.1.1.1). Genes: alr (KEBURONENSIS_01781, A0A238TEE6)
  L-alanine = D-alanine [RHEA:20249]

Pathway: D-alanine biosynthesis (amino-acid biosynthesis) in Kingella negevensis.
